Organism: Arabidopsis thaliana
Source: MapMan bin assignment (Mercator4 X4, Ensembl Plants 39)

PnsL1 component (1):
PnsL1

PnsL3/PQL2 component (1):
PnsL3

PnsL4 component (1):
PnsL4

PnsL5 component (1):
- Pnsl5 (cyclophilin 20-2)

MapMan bin: Photosynthesis > photophosphorylation > chlororespiration > NADH dehydrogenase-like (NDH) complex > lumen subcomplex L
Identifier: 1.1.8.1.4
Parent bin: Photosynthesis > photophosphorylation > chlororespiration > NADH dehydrogenase-like (NDH) complex
Child terms with annotated genes: Photosynthesis > photophosphorylation > chlororespiration > NADH dehydrogenase-like (NDH) complex > lumen subcomplex L > PnsL1 component (1); Photosynthesis > photophosphorylation > chlororespiration > NADH dehydrogenase-like (NDH) complex > lumen subcomplex L > PnsL3/PQL2 component (1); Photosynthesis > photophosphorylation > chlororespiration > NADH dehydrogenase-like (NDH) complex > lumen subcomplex L > PnsL4 component (1); Photosynthesis > photophosphorylation > chlororespiration > NADH dehydrogenase-like (NDH) complex > lumen subcomplex L > PnsL5 component (1)
